UDP-N-acetyl-alpha-D-glucosamine biosynthesis in Aureobasidium melanogenum CBS 110374

Class: Nucleotide-sugar biosynthesis. Proteins placed by automatic annotation (unreviewed entries).

Sub-pathway: N-acetyl-alpha-D-glucosamine 1-phosphate from alpha-D-glucosamine 6-phosphate (route I)
Step 1 of 2: glucosamine-phosphate N-acetyltransferase (EC 2.3.1.4). Genes: M437DRAFT_58686 (A0A074VI85), M437DRAFT_54798 (A0A074VIR2)
  D-glucosamine 6-phosphate + acetyl-CoA = N-acetyl-D-glucosamine 6-phosphate + CoA + H(+) [RHEA:10292]
Step 2 of 2: phosphoacetylglucosamine mutase (EC 5.4.2.3). Genes: M437DRAFT_63523 (A0A074W7U2)
  N-acetyl-alpha-D-glucosamine 1-phosphate = N-acetyl-D-glucosamine 6-phosphate [RHEA:23804]

Sub-pathway: alpha-D-glucosamine 6-phosphate from D-fructose 6-phosphate
Step 1 of 1: glutamine--fructose-6-phosphate transaminase (isomerizing) (EC 2.6.1.16). Genes: M437DRAFT_61536 (A0A074W676)
  D-fructose 6-phosphate + L-glutamine = D-glucosamine 6-phosphate + L-glutamate [RHEA:13237]

Not placed at a step:
Other members. Genes: M437DRAFT_21632 (A0A074WBI4)
